Organism: Nothocercus julius. Proteins placed by automatic annotation (unreviewed entries).

Member: 3-hydroxyacyl-[acyl-carrier-protein] dehydratase (EC 4.2.1.59); 3-oxoacyl-[acyl-carrier-protein] reductase (EC 1.1.1.100); beta-ketoacyl-[acyl-carrier-protein] synthase I (EC 2.3.1.41); [acyl-carrier-protein] S-malonyltransferase (EC 2.3.1.39); enoyl-[acyl-carrier-protein] reductase (NADPH, Re-specific) (EC 1.3.1.39); enoyl-[acyl-carrier-protein] reductase (EC 1.3.1.104); oleoyl-[acyl-carrier-protein] hydrolase (EC 3.1.2.14); [acyl-carrier-protein] S-acetyltransferase (EC 2.3.1.38). Genes: Fasn (NOTJUL_R14405, A0A7K7WSM5)
  a (3R)-hydroxyacyl-[ACP] = a (2E)-enoyl-[ACP] + H2O [RHEA:13097]
  (3R)-hydroxydecanoyl-[ACP] = (2E)-decenoyl-[ACP] + H2O [RHEA:41860]
  a (3R)-hydroxyacyl-[ACP] + NADP(+) = a 3-oxoacyl-[ACP] + NADPH + H(+) [RHEA:17397]
  a fatty acyl-[ACP] + malonyl-[ACP] + H(+) = a 3-oxoacyl-[ACP] + holo-[ACP] + CO2 [RHEA:22836]
  holo-[ACP] + malonyl-CoA = malonyl-[ACP] + CoA [RHEA:41792]
  decanoyl-[ACP] + malonyl-[ACP] + H(+) = 3-oxododecanoyl-[ACP] + holo-[ACP] + CO2 [RHEA:41868]
  tetradecanoyl-[ACP] + malonyl-[ACP] + H(+) = 3-oxohexadecanoyl-[ACP] + holo-[ACP] + CO2 [RHEA:41900]
  octanoyl-[ACP] + malonyl-[ACP] + H(+) = 3-oxodecanoyl-[ACP] + holo-[ACP] + CO2 [RHEA:41852]
  hexanoyl-[ACP] + malonyl-[ACP] + H(+) = 3-oxooctanoyl-[ACP] + holo-[ACP] + CO2 [RHEA:41836]
  dodecanoyl-[ACP] + malonyl-[ACP] + H(+) = 3-oxotetradecanoyl-[ACP] + holo-[ACP] + CO2 [RHEA:41884]
  butanoyl-[ACP] + malonyl-[ACP] + H(+) = 3-oxohexanoyl-[ACP] + holo-[ACP] + CO2 [RHEA:41820]
  a 2,3-saturated acyl-[ACP] + NADP(+) = a (2E)-enoyl-[ACP] + NADPH + H(+) [RHEA:22564]
  (3R)-hydroxyhexadecanoyl-[ACP] = (2E)-hexadecenoyl-[ACP] + H2O [RHEA:41908]
  3-oxooctanoyl-[ACP] + NADPH + H(+) = (3R)-hydroxyoctanoyl-[ACP] + NADP(+) [RHEA:41840]
  (3R)-hydroxyhexanoyl-[ACP] = (2E)-hexenoyl-[ACP] + H2O [RHEA:41828]
  3-oxodecanoyl-[ACP] + NADPH + H(+) = (3R)-hydroxydecanoyl-[ACP] + NADP(+) [RHEA:41856]
  3-oxohexanoyl-[ACP] + NADPH + H(+) = (3R)-hydroxyhexanoyl-[ACP] + NADP(+) [RHEA:41824]
  hexadecanoyl-[ACP] + malonyl-[ACP] + H(+) = 3-oxooctadecanoyl-[ACP] + holo-[ACP] + CO2 [RHEA:41916]
  (3R)-hydroxytetradecanoyl-[ACP] = (2E)-tetradecenoyl-[ACP] + H2O [RHEA:41892]
  3-oxobutanoyl-[ACP] + NADPH + H(+) = (3R)-hydroxybutanoyl-[ACP] + NADP(+) [RHEA:41804]
  (3R)-hydroxybutanoyl-[ACP] = (2E)-butenoyl-[ACP] + H2O [RHEA:41808]
  (2E)-butenoyl-[ACP] + NADPH + H(+) = butanoyl-[ACP] + NADP(+) [RHEA:41812]
  (3R)-hydroxydodecanoyl-[ACP] = (2E)-dodecenoyl-[ACP] + H2O [RHEA:41876]
  (3R)-hydroxyoctanoyl-[ACP] = (2E)-octenoyl-[ACP] + H2O [RHEA:41844]
  3-oxohexadecanoyl-[ACP] + NADPH + H(+) = (3R)-hydroxyhexadecanoyl-[ACP] + NADP(+) [RHEA:41904]
  tetradecanoyl-[ACP] + H2O = tetradecanoate + holo-[ACP] + H(+) [RHEA:30123]
  3-oxooctadecanoyl-[ACP] + NADPH + H(+) = (3R)-hydroxyoctadecanoyl-[ACP] + NADP(+) [RHEA:41920]
  holo-[ACP] + acetyl-CoA = acetyl-[ACP] + CoA [RHEA:41788]
  hexadecanoyl-[ACP] + H2O = hexadecanoate + holo-[ACP] + H(+) [RHEA:41932]
  (2E)-tetradecenoyl-[ACP] + NADPH + H(+) = tetradecanoyl-[ACP] + NADP(+) [RHEA:41896]
  (2E)-hexenoyl-[ACP] + NADPH + H(+) = hexanoyl-[ACP] + NADP(+) [RHEA:41832]
  (2E)-hexadecenoyl-[ACP] + NADPH + H(+) = hexadecanoyl-[ACP] + NADP(+) [RHEA:41912]
  (2E)-octadecenoyl-[ACP] + NADPH + H(+) = octadecanoyl-[ACP] + NADP(+) [RHEA:41928]
  acetyl-[ACP] + malonyl-[ACP] + H(+) = 3-oxobutanoyl-[ACP] + holo-[ACP] + CO2 [RHEA:41800]
  3-oxotetradecanoyl-[ACP] + NADPH + H(+) = (3R)-hydroxytetradecanoyl-[ACP] + NADP(+) [RHEA:41888]
  3-oxododecanoyl-[ACP] + NADPH + H(+) = (3R)-hydroxydodecanoyl-[ACP] + NADP(+) [RHEA:41872]
  (2E)-decenoyl-[ACP] + NADPH + H(+) = decanoyl-[ACP] + NADP(+) [RHEA:41864]
  (2E)-dodecenoyl-[ACP] + NADPH + H(+) = dodecanoyl-[ACP] + NADP(+) [RHEA:41880]
  (2E)-octenoyl-[ACP] + NADPH + H(+) = octanoyl-[ACP] + NADP(+) [RHEA:41848]
  (3R)-hydroxyoctadecanoyl-[ACP] = (2E)-octadecenoyl-[ACP] + H2O [RHEA:41924]
Member: [acyl-carrier-protein] S-malonyltransferase (EC 2.3.1.39). Genes: Patk (NOTJUL_R00106, A0A7K7VT80), Mcat (NOTJUL_R00943, A0A7K7WAR7)
  holo-[ACP] + malonyl-CoA = malonyl-[ACP] + CoA [RHEA:41792]
Member: very-long-chain (3R)-3-hydroxyacyl-CoA dehydratase (EC 4.2.1.134). Genes: Hacd1 (NOTJUL_R01448, A0A7K7VW40), Hacd2 (NOTJUL_R03142, A0A7K7W0C2), Hacd4 (NOTJUL_R05084, A0A7K7W3A7), Hacd3 (NOTJUL_R07416, A0A7K7W8P5)
  a very-long-chain (3R)-3-hydroxyacyl-CoA = a very-long-chain (2E)-enoyl-CoA + H2O [RHEA:45812]
  (3R)-hydroxyhexadecanoyl-CoA = (2E)-hexadecenoyl-CoA + H2O [RHEA:39159]

Pathway: fatty acid biosynthesis (lipid metabolism) in Nothocercus julius.
